MapMan bin: Solute transport > carrier-mediated transport > MOP superfamily
Species: Sorghum bicolor
Database: MapMan bin assignment (PLAZA 5.0)
Identifier: 24.2.4
Parent bin: Solute transport > carrier-mediated transport
Child terms with annotated genes: Solute transport > carrier-mediated transport > MOP superfamily > MATE family (56); Solute transport > carrier-mediated transport > MOP superfamily > lipid-linked oligosaccharide transporter (RFT) (1)

Solute transport > carrier-mediated transport > MOP superfamily > MATE family (56):
LOC8082011, LOC8071471, LOC8065646, LOC110430191, LOC8080176, LOC8077751, LOC8083605, LOC8054843, LOC8076717, LOC8065644, LOC8055496, LOC110435019, LOC8059242, Sobic.009G106960, LOC8054637, LOC8057842, LOC110433897, LOC8064958, LOC8072928, LOC8072116, Sobic.010G256932, LOC8085298, LOC8060406, LOC8085148, LOC110437036,
LOC8063733, LOC8083880, LOC8083049, LOC8066525, LOC8081995, LOC8059695, LOC8081602, LOC110434510, LOC8058028, LOC8083255, LOC8081631, LOC8059362, LOC8056850, LOC8069468, LOC8073906, LOC8065645, LOC8063732, LOC8062894, Sobic.005G005400, LOC8063557, LOC8060553, LOC8055039, LOC8074023, LOC8062478, Sobic.009G106800,
LOC8063072, LOC8077750, LOC8080718, LOC8080119, LOC8083763, LOC8070389

Solute transport > carrier-mediated transport > MOP superfamily > lipid-linked oligosaccharide transporter (RFT) (1):
- LOC8080689 (protein RFT1 homolog)
